Organism: Legionella brunensis. Proteins placed by automatic annotation (unreviewed entries).

Member: gamma-glutamyltransferase (EC 2.3.2.2); glutathione gamma-glutamate hydrolase (EC 3.4.19.13). Genes: Lbru_2912 (A0A0W0S1J7)
  an N-terminal (5-L-glutamyl)-[peptide] + an alpha-amino acid = 5-L-glutamyl amino acid + an N-terminal L-alpha-aminoacyl-[peptide] [RHEA:23904]
  an S-substituted glutathione + H2O = an S-substituted L-cysteinylglycine + L-glutamate [RHEA:59468]
  glutathione + H2O = L-cysteinylglycine + L-glutamate [RHEA:28807]

Pathway: glutathione metabolism (sulfur metabolism) in Legionella brunensis.
